Organism: Streptomyces kaniharaensis. Proteins placed by automatic annotation (unreviewed entries).

Sub-pathway: isopentenyl diphosphate from 1-deoxy-D-xylulose 5-phosphate
Step 1 of 6: 1-deoxy-D-xylulose-5-phosphate reductoisomerase (EC 1.1.1.267). Genes: dxr (F7Q99_08360, A0A6N7KNJ6)
  2-C-methyl-D-erythritol 4-phosphate + NADP(+) = 1-deoxy-D-xylulose 5-phosphate + NADPH + H(+) [RHEA:13717]
Step 2 of 6: 2-C-methyl-D-erythritol 4-phosphate cytidylyltransferase (EC 2.7.7.60). Genes: ispD (F7Q99_14785, A0A6N7KT32)
  2-C-methyl-D-erythritol 4-phosphate + CTP + H(+) = 4-CDP-2-C-methyl-D-erythritol + diphosphate [RHEA:13429]
Step 3 of 6: 4-(cytidine 5'-diphospho)-2-C-methyl-D-erythritol kinase (EC 2.7.1.148). Genes: ispE (F7Q99_15940, A0A6N7KT10)
  4-CDP-2-C-methyl-D-erythritol + ATP = 4-CDP-2-C-methyl-D-erythritol 2-phosphate + ADP + H(+) [RHEA:18437]
Step 4 of 6: 2-C-methyl-D-erythritol 2,4-cyclodiphosphate synthase (EC 4.6.1.12). Genes: ispF (F7Q99_14790, A0A6N7KT34)
  4-CDP-2-C-methyl-D-erythritol 2-phosphate = 2-C-methyl-D-erythritol 2,4-cyclic diphosphate + CMP [RHEA:23864]
Step 5 of 6: (E)-4-hydroxy-3-methylbut-2-enyl-diphosphate synthase (flavodoxin) (EC 1.17.7.3). Genes: ispG (F7Q99_08350, A0A6N7KRP7)
  (2E)-4-hydroxy-3-methylbut-2-enyl diphosphate + oxidized [flavodoxin] + H2O + 2 H(+) = 2-C-methyl-D-erythritol 2,4-cyclic diphosphate + reduced [flavodoxin] [RHEA:43604]
Step 6 of 6: 4-hydroxy-3-methylbut-2-enyl diphosphate reductase (EC 1.17.7.4). Genes: ispH (F7Q99_16510, A0A6N7KTB8)
  dimethylallyl diphosphate + 2 oxidized [2Fe-2S]-[ferredoxin] + H2O = (2E)-4-hydroxy-3-methylbut-2-enyl diphosphate + 2 reduced [2Fe-2S]-[ferredoxin] + 2 H(+) [RHEA:24825]
  isopentenyl diphosphate + 2 oxidized [2Fe-2S]-[ferredoxin] + H2O = (2E)-4-hydroxy-3-methylbut-2-enyl diphosphate + 2 reduced [2Fe-2S]-[ferredoxin] + 2 H(+) [RHEA:24488]

Pathway: isopentenyl diphosphate biosynthesis via DXP pathway (isoprenoid biosynthesis) in Streptomyces kaniharaensis.
